A KEGG organism pathway
Organism: Blattabacterium punctulatus (Prokaryotes > Bacteria > Bacteroidota > Blattabacterium)
Derived from the reference map by orthology, which does not show that the pathway is active here.
Only part of this genome's gene assignments is listed here.

[Interactions and regulation (reference wiring, genes placed by orthology)]
* beta-Lactam antibiotics inhibits mrdA.

[Genes]
* mrdA (DM780_00020): penicillin-binding protein 2 [K05515; EC 3.4.16.4]

The pathway described above: beta-Lactam resistance - Blattabacterium punctulatus
KEGG pathway bpun01501
Class: Human Diseases > Drug resistance: antimicrobial
